D-alanine biosynthesis in Eubacterium uniforme

Class: Amino-acid biosynthesis. Proteins placed by automatic annotation (unreviewed entries).

Sub-pathway: D-alanine from L-alanine
Step 1 of 1: alanine racemase (EC 5.1.1.1). Genes: SAMN02745111_02052 (A0A1T4VZR7)
  L-alanine = D-alanine [RHEA:20249]
